Polypeptide chain elongation in Neobittarella massiliensis (ex Bilen et al. 2018)

Class: Protein biosynthesis. Proteins placed by automatic annotation (unreviewed entries).

Other members. Genes: efp (H8K20_02905, A0A8J6LTG4)
